Methylglyoxal degradation in Budvicia aquatica

Class: Secondary metabolite metabolism. Proteins placed by automatic annotation (unreviewed entries).

Sub-pathway: (R)-lactate from methylglyoxal
Step 1 of 2: lactoylglutathione lyase (EC 4.4.1.5). Genes: CRN84_16085 (A0A2C6DNF1)
  (R)-S-lactoylglutathione = methylglyoxal + glutathione [RHEA:19069]
Step 2 of 2: hydroxyacylglutathione hydrolase (EC 3.1.2.6). Genes: gloB (CRN84_21425, A0A2C6DKE5)
  an S-(2-hydroxyacyl)glutathione + H2O = a 2-hydroxy carboxylate + glutathione + H(+) [RHEA:21864]
